Organism: Oryza punctata

Inferred computationally, by protein orthology, from the curated rice pathway; names of forms and residue numbers follow that pathway's proteins.

Steps:

Reaction 1: (-)-(4S)-limonene synthase
Reaction: GPP => (-)-limonene + PPi
Takes place in: plastid stroma
Catalysed by: (4S)-limonene synthase, (4S)-limonene synthase activity (EC 4.2.3.16)
Where:
  GPP = geranyl diphosphate
  (-)-limonene = (4S)-limonene
  (4S)-limonene synthase = any of OPUNC01G00490, OPUNC01G24140

Participating genes (2): OPUNC01G00490, OPUNC01G24140

These steps make up the pathway: Oleoresin monoterpene volatiles biosynthesis
Plant Reactome R-OPU-1119593; GO: monoterpene biosynthetic process (GO:0043693)

Parent pathway: Secondary metabolism